Pathway: Phenylalanine metabolism - Candidatus Methylopumilus planktonicus
KEGG pathway mbat00360
Organism: Candidatus Methylopumilus planktonicus (Prokaryotes > Bacteria > Betaproteobacteria > Methylopumilus)
Derived from the reference map by orthology, which does not show that the pathway is active here.
Class: Metabolism > Amino acid metabolism

[Reactions]
* Phenylpyruvate <=> L-Phenylalanine. L-Phenylalanine + 2-Oxoglutarate <=> Phenylpyruvate + L-Glutamate (R00694, EC 2.6.1.1, 2.6.1.9). Catalysed by aspartate aminotransferase: aspC (BN1208_0744); histidinol-phosphate aminotransferase: hisC (BN1208_0181), hisC (BN1208_0718).
